A KEGG organism pathway
Organism: Desulfoferula mesophila (Prokaryotes > Bacteria > Thermodesulfobacteriota > Desulfoferula)
The steps and any description are KEGG's general ones. This genome's genes are matched to them by orthology.

## Reaction sequence 1
1) Phosphoenolpyruvate + D-Erythrose 4-phosphate => 2-Dehydro-3-deoxy-D-arabino-heptonate 7-phosphate. Phosphoenolpyruvate + D-Erythrose 4-phosphate + H2O <=> 2-Dehydro-3-deoxy-D-arabino-heptonate 7-phosphate + Orthophosphate (R01826, EC 2.5.1.54). Catalysed by 3-deoxy-7-phosphoheptulonate synthase: FAK_03360, aroF2 (FAK_13300), aroG-1 (FAK_13360).
2) 2-Dehydro-3-deoxy-D-arabino-heptonate 7-phosphate => 3-Dehydroquinate. 2-Dehydro-3-deoxy-D-arabino-heptonate 7-phosphate <=> 3-Dehydroquinate + Orthophosphate (R03083, EC 4.2.3.4). Catalysed by shikimate kinase / 3-dehydroquinate synthase: FAK_13330.
3) 3-Dehydroquinate <=> 3-Dehydroshikimate. 3-Dehydroquinate <=> 3-Dehydroshikimate + H2O (R03084, EC 4.2.1.10). Catalysed by 3-dehydroquinate dehydratase II: aroQ (FAK_13350).
4) 3-Dehydroshikimate <=> Shikimate. Shikimate + NADP+ <=> 3-Dehydroshikimate + NADPH + H+ (R02413, EC 1.1.1.25). Catalysed by shikimate dehydrogenase: aroE (FAK_13320).
5) Shikimate => Shikimate 3-phosphate. ATP + Shikimate <=> ADP + Shikimate 3-phosphate (R02412, EC 2.7.1.71). Catalysed by shikimate kinase / 3-dehydroquinate synthase: FAK_13330.
6) Shikimate 3-phosphate <=> 5-O-(1-Carboxyvinyl)-3-phosphoshikimate. Phosphoenolpyruvate + Shikimate 3-phosphate <=> Orthophosphate + 5-O-(1-Carboxyvinyl)-3-phosphoshikimate (R03460, EC 2.5.1.19). Catalysed by 3-phosphoshikimate 1-carboxyvinyltransferase: aroA (FAK_13310), FAK_15900.
7) 5-O-(1-Carboxyvinyl)-3-phosphoshikimate => Chorismate. 5-O-(1-Carboxyvinyl)-3-phosphoshikimate <=> Chorismate + Orthophosphate (R01714, EC 4.2.3.5). Catalysed by chorismate synthase: aroC (FAK_13340).

## Reaction sequence 2
1) Chorismate => Anthranilate. Chorismate + Ammonia <=> Anthranilate + Pyruvate + H2O (R00985, EC 4.1.3.27). Catalysed by anthranilate synthase component I: FAK_13280. Alternatively: Chorismate + L-Glutamine <=> Anthranilate + Pyruvate + L-Glutamate (R00986, EC 4.1.3.27). Catalysed by anthranilate synthase component I: FAK_13280.
2) Anthranilate <=> N-(5-Phospho-D-ribosyl)anthranilate. N-(5-Phospho-D-ribosyl)anthranilate + Diphosphate <=> Anthranilate + 5-Phospho-alpha-D-ribose 1-diphosphate (R01073, EC 2.4.2.18). Catalysed by anthranilate phosphoribosyltransferase: trpD (FAK_13390).
3) N-(5-Phospho-D-ribosyl)anthranilate <=> 1-(2-Carboxyphenylamino)-1-deoxy-D-ribulose 5-phosphate (R03509, EC 5.3.1.24). Catalysed by phosphoribosylanthranilate isomerase: trpF (FAK_13410).
4) 1-(2-Carboxyphenylamino)-1-deoxy-D-ribulose 5-phosphate <=> Indoleglycerol phosphate. 1-(2-Carboxyphenylamino)-1-deoxy-D-ribulose 5-phosphate <=> Indoleglycerol phosphate + CO2 + H2O (R03508, EC 4.1.1.48). Catalysed by indole-3-glycerol phosphate synthase: trpC (FAK_13400).
5) Indoleglycerol phosphate <=> L-Tryptophan. L-Serine + Indoleglycerol phosphate <=> L-Tryptophan + D-Glyceraldehyde 3-phosphate + H2O (R02722, EC 4.2.1.20). Catalysed by tryptophan synthase alpha chain: trpA (FAK_13430); tryptophan synthase beta chain: trpB (FAK_13420); tryptophan synthase beta chain: trpB (FAK_01300).

## Reaction sequence 3
1) Chorismate <=> Prephenate (R01715, EC 5.4.99.5). Catalysed by chorismate mutase / prephenate dehydratase: pheA (FAK_13370).
2) Prephenate <=> 3-(4-Hydroxyphenyl)pyruvate. Prephenate + NAD+ <=> 3-(4-Hydroxyphenyl)pyruvate + CO2 + NADH + H+ (R01728, EC 1.3.1.12). Catalysed by prephenate dehydrogenase: FAK_13380.
3) 3-(4-Hydroxyphenyl)pyruvate <=> L-Tyrosine. L-Tyrosine + 2-Oxoglutarate <=> 3-(4-Hydroxyphenyl)pyruvate + L-Glutamate (R00734, EC 2.6.1.1, 2.6.1.9). Catalysed by aspartate aminotransferase: FAK_22900; histidinol-phosphate aminotransferase: hisC (FAK_02450), hisC2 (FAK_27640); aspartate aminotransferase: FAK_19320.

## Further reactions
  Prephenate => Phenylpyruvate. Prephenate <=> Phenylpyruvate + H2O + CO2 (R01373, EC 4.2.1.51). Catalysed by chorismate mutase / prephenate dehydratase: pheA.
  Phenylpyruvate <=> L-Phenylalanine. L-Phenylalanine + 2-Oxoglutarate <=> Phenylpyruvate + L-Glutamate (R00694, EC 2.6.1.1, 2.6.1.9). Catalysed by aspartate aminotransferase: FAK_22900; histidinol-phosphate aminotransferase: hisC, hisC2; aspartate aminotransferase: FAK_19320.
  L-Arogenate => L-Phenylalanine. L-Arogenate <=> L-Phenylalanine + H2O + CO2 (R00691, EC 4.2.1.51). Catalysed by chorismate mutase / prephenate dehydratase: pheA.
  Indoleglycerol phosphate <=> Indole. Indoleglycerol phosphate <=> Indole + D-Glyceraldehyde 3-phosphate (R02340, EC 4.2.1.20). Catalysed by tryptophan synthase alpha chain: trpA; tryptophan synthase beta chain: trpB; tryptophan synthase beta chain: trpB.
  Indole => L-Tryptophan. L-Serine + Indole <=> L-Tryptophan + H2O (R00674, EC 4.2.1.20). Catalysed by tryptophan synthase alpha chain: trpA; tryptophan synthase beta chain: trpB; tryptophan synthase beta chain: trpB.

This pathway is Phenylalanine, tyrosine and tryptophan biosynthesis - Desulfoferula mesophila.
KEGG pathway dmp00400
Class: Metabolism > Amino acid metabolism

## Modules complete in this genome
  Shikimate pathway, phosphoenolpyruvate + erythrose-4P => chorismate (M00022)
